Selenocysteinyl-tRNA(Sec) biosynthesis in Candidatus Phytoplasma pruni

Class: Aminoacyl-tRNA biosynthesis. Proteins placed by automatic annotation (unreviewed entries).

Sub-pathway: L-seryl-tRNA(Sec) from L-serine and tRNA(Sec)
Step 1 of 1: serine--tRNA ligase (EC 6.1.1.11). Genes: serS (HR065_03210, A0A851HKX4)
  tRNA(Ser) + L-serine + ATP = L-seryl-tRNA(Ser) + AMP + diphosphate + H(+) [RHEA:12292]
  tRNA(Sec) + L-serine + ATP = L-seryl-tRNA(Sec) + AMP + diphosphate + H(+) [RHEA:42580]
